Organism: Cytobacillus praedii. Proteins placed by automatic annotation (unreviewed entries).

Sub-pathway: UDP-N-acetyl-alpha-D-glucosamine from N-acetyl-alpha-D-glucosamine 1-phosphate
Step 1 of 1: UDP-N-acetylglucosamine diphosphorylase (EC 2.7.7.23); glucosamine-1-phosphate N-acetyltransferase (EC 2.3.1.157). Genes: glmU (E0Y62_18055, A0A4R1ARM8)
  N-acetyl-alpha-D-glucosamine 1-phosphate + UTP + H(+) = UDP-N-acetyl-alpha-D-glucosamine + diphosphate [RHEA:13509]
  alpha-D-glucosamine 1-phosphate + acetyl-CoA = N-acetyl-alpha-D-glucosamine 1-phosphate + CoA + H(+) [RHEA:13725]

Pathway: UDP-N-acetyl-alpha-D-glucosamine biosynthesis (nucleotide-sugar biosynthesis) in Cytobacillus praedii.
